Organism: Sequoiadendron giganteum
Source: MapMan bin assignment (PLAZA 5.0)

Genes assigned to this bin (1):
- SEGI_31223

MapMan bin: Protein homeostasis > autophagy > initiation complex > multifunctional scaffold component ATG11
Identifier: 19.3.1.3
Parent bin: Protein homeostasis > autophagy > initiation complex
